UDP-alpha-D-xylose biosynthesis in Pythium oligandrum

Class: Nucleotide-sugar biosynthesis. Proteins placed by automatic annotation (unreviewed entries).

Sub-pathway: UDP-alpha-D-xylose from UDP-alpha-D-glucuronate
Step 1 of 1: UDP-glucuronate decarboxylase (EC 4.1.1.35). Genes: Poli38472_002169 (A0A8K1CHT0)
  UDP-alpha-D-glucuronate + H(+) = UDP-alpha-D-xylose + CO2 [RHEA:23916]
